plasmalogen biosynthesis in Chlorella ohadii
Subsystem of Chlorella Ohadii GEM (fayazsoleymani/c_ohadii_GEM), a genome-scale metabolic model of Chlorella ohadii. It holds 6 reactions and 5 genes.

1. fatty acyl reductase;alcohol-forming fatty acyl-CoA reductase;long-chain acyl-CoA reductase (RXN-9344), EC 1.2.1.84
   Long-Chain-Acyl-CoAs + 2 H+ + 2 NADPH -> Long-chain-alcohols + 2 NADP+ + CoA  (endoplasmicReticulum)
   Genes: KAI7841576.1

2. choline-phosphate cytidylyltransferase;cholinephosphate cytidylyltransferase;CTP:phosphocholine cytidylyltransferase (2.7.7.15-RXN), EC 2.7.7.15
   phosphocholine + H+ + CTP -> CDP-choline + diphosphate  (mitochondrion)
   Genes: KAI7842879.1
   KEGG R01890

3. dihydroxyacetone phosphate acyltransferase;glycerone phosphate acyltransferase;glycerone-phosphate O-acyltransferase (2.3.1.42-RXN), EC 2.3.1.42
   Long-Chain-Acyl-CoAs + glycerone phosphate -> CPD-415 + CoA  (endoplasmicReticulum)
   Genes: KAI7841576.1
   KEGG R01013

4. CTP:ethanolaminephosphate cytidylyltransferase;ethanolamine-phosphate cytidylyltransferase (2.7.7.14-RXN), EC 2.7.7.14
   H+ + CTP + O-phosphoethanolamine -> CDP-ethanolamine + diphosphate  (mitochondrion)
   Genes: KAI7838527.1
   KEGG R02038

5. choline kinase (CHOLINE-KINASE-RXN), EC 2.7.1.32
   choline + ATP -> H+ + ADP + phosphocholine  (cytoplasm)
   Genes: KAI7845556.1 or KAI7844619.1
   KEGG R01021

6. ethanolamine kinase (ETHANOLAMINE-KINASE-RXN), EC 2.7.1.82
   ATP + ethanolamine -> H+ + ADP + O-phosphoethanolamine  (cytoplasm)
   Genes: KAI7845556.1 or KAI7844619.1
   KEGG R01468

Genes: KAI7841576.1, KAI7842879.1, KAI7838527.1, KAI7845556.1, KAI7844619.1